Organism: Pseudomonas deceptionensis. Proteins placed by automatic annotation (unreviewed entries).

Sub-pathway: lipid IV(A) from (3R)-3-hydroxytetradecanoyl-[acyl-carrier-protein] and UDP-N-acetyl-alpha-D-glucosamine
Step 1 of 6: acyl-[acyl-carrier-protein]--UDP-N-acetylglucosamine O-acyltransferase (EC 2.3.1.129). Genes: lpxA (SAMN04489800_4529, A0A0J6GEZ1)
  a (3R)-hydroxyacyl-[ACP] + UDP-N-acetyl-alpha-D-glucosamine = a UDP-3-O-[(3R)-3-hydroxyacyl]-N-acetyl-alpha-D-glucosamine + holo-[ACP] [RHEA:67812]
Step 2 of 6: UDP-3-O-acyl-N-acetylglucosamine deacetylase (EC 3.5.1.108). Genes: lpxC (SAMN04489800_1688, A0A0J6GJ93)
  a UDP-3-O-[(3R)-3-hydroxyacyl]-N-acetyl-alpha-D-glucosamine + H2O = a UDP-3-O-[(3R)-3-hydroxyacyl]-alpha-D-glucosamine + acetate [RHEA:67816]
Step 4 of 6: UDP-2,3-diacylglucosamine diphosphatase (EC 3.6.1.54). Genes: lpxH (SAMN04489800_4233, A0A0J6GC74)
  UDP-2-N,3-O-bis[(3R)-3-hydroxytetradecanoyl]-alpha-D-glucosamine + H2O = 2-N,3-O-bis[(3R)-3-hydroxytetradecanoyl]-alpha-D-glucosaminyl 1-phosphate + UMP + 2 H(+) [RHEA:25213]
Step 6 of 6: tetraacyldisaccharide 4'-kinase (EC 2.7.1.130). Genes: lpxK (SAMN04489800_2101, A0A0J6G9A4)
  a lipid A disaccharide + ATP = a lipid IVA + ADP + H(+) [RHEA:67840]

Pathway: lipid IV(A) biosynthesis (glycolipid biosynthesis) in Pseudomonas deceptionensis.
